Fatty acid degradation - Plasmodium vivax
KEGG pathway pvx00071
Organism: Plasmodium vivax (Eukaryotes > Protists > Alveolates > Apicomplexans)
Derived from the reference map by orthology, which does not show that the pathway is active here.
Class: Metabolism > Lipid metabolism

## Reactions
- 3-Oxohexanoyl-CoA <=> Butanoyl-CoA + Acetyl-CoA. Acetyl-CoA + Butanoyl-CoA <=> CoA + 3-Oxohexanoyl-CoA (R01177, EC 2.3.1.9). Catalysed by acetyl-CoA C-acetyltransferase: PVX_117935.
- Acetoacetyl-CoA <=> Acetyl-CoA. 2 Acetyl-CoA <=> CoA + Acetoacetyl-CoA (R00238, EC 2.3.1.9). Catalysed by acetyl-CoA C-acetyltransferase: PVX_117935.
- Hexadecanoic acid <=> Palmitoyl-CoA. ATP + Hexadecanoic acid + CoA <=> AMP + Palmitoyl-CoA + Diphosphate (R01280, EC 6.2.1.3). Catalysed by long-chain-fatty-acid---CoA ligase: PVX_079990, PVX_002785, PVX_100890.

## Modules complete in this genome
- beta-Oxidation, acyl-CoA synthesis (M00086)
